superpathway of polyamine biosynthesis

Organism: Arabidopsis thaliana Ler
Source: LerCyc enzyme list, placed on PMN pathways by enzyme name (computationally predicted pathway/genome database)

Identifier: PWYQT-94
Pathway class: Amide, Amidine, Amine, and Polyamine Biosynthesis
Sub-pathways: spermine biosynthesis; spermidine biosynthesis I
Linked pathways: L-arginine -> urea cycle -> L-arginine biosynthesis II (acetyl cycle)
Evidence in the reference record: computational

Summary (from the reference record of this pathway):
General Information: The polyamines (the most common of which are putrescine, spermidine and spermine) are a group of positively charged organic polycations that are involved in many biological processes, including binding to nucleic acids, stabilizing membranes, and stimulating several enzymes. In plants, polyamines have been involved in senescence and morphogenesis [PMID 11537482]. Their specific molecular functions in vivo are however not yet fully understood. putrescine and spermidine are found in all life forms, and spermine is found mostly in eukaryotes. putrescine is formed from L-arginine by arginine decarboxylase (ADC) (this pathway or, putatively, via putrescine biosynthesis I). [Note: putrescine can also be formed directly from L-ornithine by ornithine decarboxylase (ODC; EC 4.1.1.7). However, it has been shown in the literature that Arabidopsis thaliana most likely lacks enzymes catalyzing reaction EC 4.1.1.17 [PMID 11576438] (but is present in other plant species).] There are two flavors of the ADC pathway. In both cases L-arginine is first converted to agmatine by a biosynthetic arginine decarboxylase. However, in enterobacteria and mycobacteria agmatine is converted directly to putrescine by the enzyme agmatinase (this pathway), while in higher plants, Pseudomonas spp., Aeromonas spp., and lactic bacteria, agmatine is first hydrolyzed by agmatine deiminase into N-carbamoylputrescine and ammonia, and putrescine is formed by removal of the ureido group from N-carbamoylputrescine by the enzyme N-carbamoylputrescine amidohydrolase (this pathway). spermidine and spermine are formed by the addition of a propylamine moiety to putrescine and spermidine, catalyzed by aminopropyltransferases termed spermidine and spermine synthase, respectively. The propylamine group is transferred from S-adenosyl 3-(methylthio)propylamine, which is produced by the action of the pyruvoyl-containing enzyme adenosylmethionine decarboxylase. The other product of the aminopropyltransferase reaction is S-methyl-5'-thioadenosine (MTA), which is recycled back to L-methionine. Although, in Arabidopsis, several enzyme have been predicted to have agmanitase activity, allowing the direct conversion of agmatine into putrescine, their activity remains to be confirmed.

Reactions in order:
1. H2O + agmatine => ammonium + N-carbamoylputrescine (EC 3.5.3.12; AGMATINE-DEIMINASE-RXN)
   enzyme: agmatine deaminase, encoded by GENE-AXX17_AT5G07950
2. 2 H+ + N-carbamoylputrescine + H2O => putrescine + CO2 + ammonium (EC 3.5.1.53; N-CARBAMOYLPUTRESCINE-AMIDASE-RXN)
   enzyme: N-carbamoylputrescine amidohydrolase, encoded by GENE-AXX17_AT2G23440
[spermidine biosynthesis I]
3. S-adenosyl-L-methionine + H+ => S-adenosyl 3-(methylsulfanyl)propylamine + CO2 (EC 4.1.1.50; SAMDECARB-RXN)
   enzyme: S-adenosylmethionine decarboxylase, encoded by GENE-AXX17_AT3G18760, GENE-AXX17_AT5G18760, GENE-AXX17_AT3G27520, GENE-AXX17_AT3G01690, GENE-AXX17_AT3G28460, GENE-AXX17_ATUG04540, GENE-AXX17_AT5G15520
4. putrescine + S-adenosyl 3-(methylsulfanyl)propylamine => H+ + spermidine + S-methyl-5'-thioadenosine (EC 2.5.1.16; SPERMIDINESYN-RXN)
   enzyme: spermidine synthase, encoded by GENE-AXX17_AT5G52050, GENE-AXX17_AT5G04020, GENE-AXX17_AT1G24990, GENE-AXX17_AT1G64440
[spermine biosynthesis]
5. spermidine + S-adenosyl 3-(methylsulfanyl)propylamine => H+ + spermine + S-methyl-5'-thioadenosine (EC 2.5.1.22; SPERMINE-SYNTHASE-RXN)
   enzyme: spermine synthase, encoded by GENE-AXX17_AT5G52050, GENE-AXX17_AT5G19450
   follows step 3

Genes (14): GENE-AXX17_AT5G07950, GENE-AXX17_AT2G23440, GENE-AXX17_AT3G18760, GENE-AXX17_AT5G18760, GENE-AXX17_AT3G27520, GENE-AXX17_AT3G01690, GENE-AXX17_AT3G28460, GENE-AXX17_ATUG04540, GENE-AXX17_AT5G15520, GENE-AXX17_AT5G52050, GENE-AXX17_AT5G04020, GENE-AXX17_AT1G24990, GENE-AXX17_AT1G64440, GENE-AXX17_AT5G19450
